A KEGG organism pathway
Organism: Streptantibioticus cattleyicolor NRRL 8057 = DSM 46488 (Prokaryotes > Bacteria > Actinomycetota > Streptantibioticus)
Genes are placed on KEGG's reference pathway by orthology. The organism may not use every step.

## Reaction sequence 1 (genes listed for only part of it)
(1) L-Lysine => Cadaverine. L-Lysine <=> Cadaverine + CO2 (R00462, EC 4.1.1.18). Catalysed by lysine decarboxylase: rhbB (SCAT_p1223).
(2) Cadaverine => N-Hydroxycadaverine. Cadaverine + FADH2 + Oxygen <=> N-Hydroxycadaverine + FAD + H2O (R13598, EC 1.14.13.-). Catalysed by putrescine/cadaverine/1,3-diaminopropane N-hydroxylase: SCAT_1143, alcA (SCAT_p1224).
(3) N-Hydroxycadaverine => N1-Hydroxy-N1-succinylcadaverine. N-Hydroxycadaverine + Succinyl-CoA <=> N1-Hydroxy-N1-succinylcadaverine + CoA (R13599, EC 2.3.1.-). Catalysed by hydroxycadaverine acyltransferase: SCAT_p1225.
(4) N1-Hydroxy-N1-succinylcadaverine => Desferrioxamine G1. 3 N1-Hydroxy-N1-succinylcadaverine + ATP <=> Desferrioxamine G1 + Diphosphate + AMP + H2O (R13601, EC 6.3.2.-). Catalysed by desferrioxamine E synthetase: sidA (SCAT_p1226).
(5) Desferrioxamine G1 => Desferrioxamine E. Desferrioxamine G1 + ATP <=> Desferrioxamine E + Diphosphate + AMP (R13602, EC 2.3.1.-). Catalysed by desferrioxamine E synthetase: sidA.
(6) From the product of step 2: N-Hydroxycadaverine => N-Hydroxy-N-acetylcadaverine. N-Hydroxycadaverine + Acetyl-CoA <=> N-Hydroxy-N-acetylcadaverine + CoA (R13600). Catalysed by hydroxycadaverine acyltransferase: SCAT_p1225.
(7) N-Hydroxy-N-acetylcadaverine + N1-Hydroxy-N1-succinylcadaverine => Deferoxamine. Reaction R13603. No gene is listed for this step.

## Further reactions
O-Phospho-L-serine => N-[(2S)-2-Amino-2-carboxyethyl]-L-glutamate. O-Phospho-L-serine + L-Glutamate <=> N-[(2S)-2-Amino-2-carboxyethyl]-L-glutamate + Orthophosphate (R11705, EC 2.5.1.140). Catalysed by N-(2-amino-2-carboxyethyl)-L-glutamate synthase: cysK (SCAT_2691).
Links L-Aspartate 4-semialdehyde and L-2,4-Diaminobutanoate. L-Glutamate + L-Aspartate 4-semialdehyde <=> 2-Oxoglutarate + L-2,4-Diaminobutanoate (R06977, EC 2.6.1.76). Catalysed by diaminobutyrate-2-oxoglutarate transaminase: ectB (SCAT_1065), rhbA (SCAT_4570).
Links L-2,4-Diaminobutanoate and 1,3-Diaminopropane. L-2,4-Diaminobutanoate <=> 1,3-Diaminopropane + CO2 (R07650, EC 4.1.1.86). Catalysed by L-2,4-diaminobutyrate decarboxylase: rhbB, SCAT_1144.

This pathway is Biosynthesis of various siderophores - Streptantibioticus cattleyicolor NRRL 8057 = DSM 46488.
KEGG pathway sct00975
Class: Metabolism > Biosynthesis of other secondary metabolites

## Modules complete in this genome
Deferoxamine biosynthesis, lysine => deferoxamine E/B (M01053)
